Teichoic acid biosynthesis - Metapseudomonas resinovorans
KEGG pathway pre00552
Organism: Metapseudomonas resinovorans (Prokaryotes > Bacteria > other Gammaproteobacteria > Metapseudomonas)
The steps and any description are KEGG's general ones. This genome's genes are matched to them by orthology.
Class: Metabolism > Glycan biosynthesis and metabolism

Reactions:
- di-trans,poly-cis-Undecaprenyl diphosphate => di-trans,poly-cis-Undecaprenyl phosphate. di-trans,poly-cis-Undecaprenyl diphosphate + H2O <=> di-trans,poly-cis-Undecaprenyl phosphate + Orthophosphate (R05627, EC 3.6.1.27). Catalysed by undecaprenyl-diphosphatase: uppP (PCA10_36010).
- CDP-glycerol + 4-O-[(2R)-1-Glycerophospho]-N-acetyl-beta-D-mannosaminyl-(1->4)-N-acetyl-alpha-D-glucosaminyl-diphospho-ditrans,octacis-undecaprenol => PolyGroP-WTA. n CDP-glycerol + 4-O-[(2R)-1-Glycerophospho]-N-acetyl-beta-D-mannosaminyl-(1->4)-N-acetyl-alpha-D-glucosaminyl-diphospho-ditrans,octacis-undecaprenol <=> n CMP + PolyGroP-WTA (R12861, EC 2.7.8.12). Catalysed by CDP-glycerol glycerophosphotransferase: PCA10_40180.
- UDP-N-acetyl-alpha-D-glucosamine => UDP-2-acetamido-4-dehydro-2,6-dideoxyglucose. UDP-N-acetyl-alpha-D-glucosamine <=> UDP-2-acetamido-4-dehydro-2,6-dideoxyglucose + H2O (R10266, EC 4.2.1.135). Catalysed by UDP-N-acetylglucosamine 4,6-dehydratase: wbpM (PCA10_19870).
